Organism: Solanum tuberosum
Source: MapMan bin assignment (PLAZA 5.0)

Genes assigned to this bin (3):
- LOC102590369 (50S ribosomal protein HLP, mitochondrial-like)
- LOC102592234 (50S ribosomal protein HLP, mitochondrial-like)
- PGSC0003DMG403005640

MapMan bin: Protein biosynthesis > organelle machinery > mitochondrial ribosome > large ribosomal subunit proteome > component mtRPL14
Identifier: 17.7.1.1.13
Parent bin: Protein biosynthesis > organelle machinery > mitochondrial ribosome > large ribosomal subunit proteome
